Cornified envelope formation - Muntiacus reevesi (Reeves' muntjac)
KEGG pathway mree04382
Organism: Muntiacus reevesi (Reeves' muntjac) (Eukaryotes > Animals > Mammals > Artiodactyla)
Genes are placed on KEGG's reference pathway by orthology. The organism may not use every step.
Class: Organismal Systems > Development and regeneration

Interactions and regulation (reference wiring, genes placed by orthology)
Key: -> activation, -| inhibition, => induced expression, =| repressed expression, --- binding, -+- dissociation, ..> indirect effect, -/- lost interaction, ... state change.
Ultra-long-chain omega-hydroxy fatty acid --- the complex of KRT8 group (KRT8, KRT3, KRT77, KRT1, KRT2, KRT74, KRT71, KRT5, KRT82, KRT84, KRT7, KRT80, KRT79, KRT78, KRT4, 136166040 [KRT2], 136166041 [KRT2], 136166045 [KRT2], 136166047 [KRT2], 136166051 [KRT2], 136166052 [KRT2], 136166053 [KRT2], 136166055 [KRT2], 136166058 [KRT2], 136166059 [KRT2], 136166060 [KRT2], 136166061 [KRT2], 136166062 [KRT2], 136166063 [KRT2], 136167112 [KRT2], 136167526 [KRT2]) + DSG1 group (DSG1, DSG2, DSG3, DSG4)

Genes
SPTLC3 (136159079): serine palmitoyltransferase [K00654; EC 2.3.1.50]
SPTLC2 (136171762): serine palmitoyltransferase [K00654; EC 2.3.1.50]
SPTLC1 (136176609): serine palmitoyltransferase [K00654; EC 2.3.1.50]
UGCG (136176718): ceramide glucosyltransferase [K00720; EC 2.4.1.80]
GBA1 (136144857): glucosylceramidase [K01201; EC 3.2.1.45]
FURIN (136146885): furin [K01349; EC 3.4.21.75]
CAPN1 (136169724): calpain-1 [K01367; EC 3.4.22.52]
PADI3 (136163050): protein-arginine deiminase [K01481; EC 3.5.3.15]
PADI1 (136163051): protein-arginine deiminase [K01481; EC 3.5.3.15]
PADI6 (136163053): protein-arginine deiminase [K01481; EC 3.5.3.15]
PADI2 (136164635): protein-arginine deiminase [K01481; EC 3.5.3.15]
HAL (136159097): histidine ammonia-lyase [K01745; EC 4.3.1.3]
PPP2R1A (136161654): serine/threonine-protein phosphatase 2A regulatory subunit A [K03456]
PPP2R1B (136174270): serine/threonine-protein phosphatase 2A regulatory subunit A [K03456]
PPP2R2C (136152820): serine/threonine-protein phosphatase 2A regulatory subunit B [K04354]
PPP2R2B (136168333): serine/threonine-protein phosphatase 2A regulatory subunit B [K04354]
PPP2R2A (136176282): serine/threonine-protein phosphatase 2A regulatory subunit B [K04354]
PPP2CA (136156117): (RefSeq) serine/threonine-protein phosphatase 2A catalytic subunit alpha isoform [K04382; EC 3.1.3.16]
PPP2CB (136176603): (RefSeq) serine/threonine-protein phosphatase 2A catalytic subunit beta isoform [K04382; EC 3.1.3.16]
CASP14 (136165717): caspase 14 [K04401; EC 3.4.22.-]
KDSR (136166517): 3-dehydrosphinganine reductase [K04708; EC 1.1.1.102]
TGM3 (136157886): transglutaminase 3 [K05620; EC 2.3.2.13]
TGM5 (136146983): transglutaminase 5 [K05622; EC 2.3.2.13]
ABCA12 (136163231): ATP-binding cassette, subfamily A (ABC1), member 12 [K05646]
CLDN10 (136144057): (RefSeq) claudin-10 isoform X1 [K06087]
CLDN5 (136145890): (RefSeq) claudin-5 [K06087]
CLDN7 (136150308): (RefSeq) claudin-7 [K06087]
CLDN8 (136152358): (RefSeq) claudin-8 [K06087]
CLDN17 (136152479): (RefSeq) claudin-17 [K06087]
CLDN2 (136154214): (RefSeq) claudin-2 [K06087]
CLDN9 (136158454): (RefSeq) claudin-9 [K06087]
CLDN6 (136158455): (RefSeq) claudin-6 [K06087]
CLDN4 (136158570): (RefSeq) claudin-4 [K06087]
CLDN3 (136158571): (RefSeq) claudin-3 [K06087]
CLDN15 (136158587): (RefSeq) claudin-15 isoform X1 [K06087]
CLDN19 (136164618): (RefSeq) claudin-19 [K06087]
CLDN12 (136171020): (RefSeq) claudin-12 [K06087]
CLDN11 (136173297): (RefSeq) claudin-11 isoform X1 [K06087]
CLDN14 (136173462): (RefSeq) claudin-14 [K06087]
CLDN16 (136173484): (RefSeq) claudin-16 [K06087]
CLDN1 (136173604): (RefSeq) claudin-1 [K06087]
CLDN18 (136173696): (RefSeq) claudin-18 isoform X1 [K06087]
CLDN25 (136175961): (RefSeq) putative claudin-25 [K06087]
136176370: claudin-22-like [K06087]
CLDN23 (136176819): (RefSeq) claudin-23 [K06087]
136176909: putative claudin-24 [K06087]
OCLN (136146552): occludin [K06088]
COL4A2 (136144348): (RefSeq) collagen alpha-2(IV) chain [K06237]
COL4A1 (136144349): (RefSeq) collagen alpha-1(IV) chain [K06237]
COL4A5 (136153543): (RefSeq) collagen alpha-5(IV) chain isoform X1 [K06237]
COL4A6 (136154739): (RefSeq) collagen alpha-6(IV) chain [K06237]
COL4A4 (136164859): (RefSeq) collagen alpha-4(IV) chain isoform X1 [K06237]
COL4A3 (136164861): (RefSeq) collagen alpha-3(IV) chain isoform X1 [K06237]
LAMA5 (136159437): laminin, alpha 3/5 [K06240]
LAMA3 (136166319): laminin, alpha 3/5 [K06240]
LAMB3 (136168612): laminin, beta 3 [K06244]
LAMC2 (136169190): laminin, gamma 2 [K06246]
ITGA6 (136165385): (RefSeq) integrin alpha-6 isoform X1 [K06485]
ITGB4 (136149729): (RefSeq) integrin beta-4 isoform X1 [K06525]
DSG1 (136167632): desmoglein 1 [K07596]
DSG2 (136166291): desmoglein 2 [K07597]
DSG3 (136167389): desmoglein 3 [K07598]
DSG4 (136167390): desmoglein 4 [K07599]
DSC1 (136167633): desmocollin 1 [K07600]
COL17A1 (136158307): collagen type XVII alpha [K07603]
KRT36 (136148917): (RefSeq) keratin, type I cuticular Ha6 [K07604]
136148944: keratin, type I cytoskeletal 15 [K07604]
KRT35 (136148970): (RefSeq) keratin, type I cuticular Ha5 [K07604]
136148984: keratin, type I microfibrillar 48 kDa, component 8C-1 [K07604]
136148992: keratin, type I cytoskeletal 13 [K07604]
136149036: keratin, type I cytoskeletal 14-like [K07604]
KRT32 (136149040): (RefSeq) keratin, type I cuticular Ha2 [K07604]
136149054: keratin, type I microfibrillar 48 kDa, component 8C-1-like [K07604]
136149058: keratin, type I microfibrillar, 47.6 kDa [K07604]
136149065: keratin, type I cuticular Ha7-like [K07604]
136149075: keratin, type I cytoskeletal 42 [K07604]
KRT24 (136149077): (RefSeq) keratin, type I cytoskeletal 24 [K07604]
KRT27 (136149089): (RefSeq) keratin, type I cytoskeletal 27 [K07604]
KRT39 (136149091): (RefSeq) keratin, type I cytoskeletal 39 [K07604]
KRT12 (136149113): (RefSeq) keratin, type I cytoskeletal 12 isoform X1 [K07604]
KRT19 (136149193): (RefSeq) keratin, type I cytoskeletal 19 [K07604]
136149194: LOW QUALITY PROTEIN: keratin, type I cytoskeletal 16-like [K07604]
KRT40 (136149222): (RefSeq) keratin, type I cytoskeletal 40 [K07604]
KRT26 (136149230): (RefSeq) keratin, type I cytoskeletal 26 [K07604]
KRT20 (136149904): (RefSeq) keratin, type I cytoskeletal 20 [K07604]
KRT9 (136150122): (RefSeq) keratin, type I cytoskeletal 9 [K07604]
136150123: LOW QUALITY PROTEIN: keratin, type I cuticular Ha7-like [K07604]
136150124: keratin, type I microfibrillar 48 kDa, component 8C-1-like [K07604]
136150130: keratin, type I cytoskeletal 25 [K07604]
136150217: keratin, type I cytoskeletal 17 isoform X1 [K07604]
KRT28 (136150229): (RefSeq) keratin, type I cytoskeletal 28 [K07604]
KRT10 (136150230): (RefSeq) keratin, type I cytoskeletal 10 [K07604]
KRT23 (136150317): (RefSeq) keratin, type I cytoskeletal 23 [K07604]
136158052: keratin, type I cytoskeletal 19 [K07604]
KRT18 (136166037): (RefSeq) keratin, type I cytoskeletal 18 [K07604]
KRT8 (136166038): (RefSeq) keratin, type II cytoskeletal 8 [K07605]
KRT3 (136166039): (RefSeq) keratin, type II cytoskeletal 3 [K07605]
136166040: LOW QUALITY PROTEIN: keratin, type II cytoskeletal 2 oral-like [K07605]
136166041: keratin, type II cytoskeletal 3-like [K07605]
KRT77 (136166042): (RefSeq) keratin, type II cytoskeletal 1b [K07605]
KRT1 (136166043): (RefSeq) keratin, type II cytoskeletal 1 [K07605]
KRT2 (136166044): (RefSeq) keratin, type II cytoskeletal 2 epidermal [K07605]
136166045: keratin, type II cytoskeletal 73 [K07605]
136166047: keratin, type II cytoskeletal 72 isoform X1 [K07605]
KRT74 (136166048): (RefSeq) keratin, type II cytoskeletal 74 [K07605]
KRT71 (136166049): (RefSeq) keratin, type II cytoskeletal 71 [K07605]
KRT5 (136166050): (RefSeq) keratin, type II cytoskeletal 5 isoform X1 [K07605]
136166051: keratin, type II cytoskeletal 6A isoform X1 [K07605]
136166052: keratin, type II cytoskeletal 6A-like [K07605]
136166053: keratin, type II cytoskeletal 6A-like isoform X1 [K07605]
136166055: keratin, type II cytoskeletal 5-like [K07605]
KRT82 (136166056): (RefSeq) keratin, type II cuticular Hb2 [K07605]
KRT84 (136166057): (RefSeq) keratin, type II cuticular Hb4 [K07605]
136166058: keratin, type II microfibrillar, component 5 [K07605]
136166059: keratin, type II cuticular Hb5-like [K07605]
136166060: keratin, type II microfibrillar, component 7C [K07605]
136166061: keratin, type II cuticular Hb1-like [K07605]
136166062: keratin, type II cuticular Hb1 isoform X1 [K07605]
136166063: keratin, type II cuticular Hb1-like [K07605]
KRT7 (136166065): (RefSeq) keratin, type II cytoskeletal 7 [K07605]
KRT80 (136166067): (RefSeq) keratin, type II cytoskeletal 80 isoform X1 [K07605]
KRT79 (136167107): (RefSeq) keratin, type II cytoskeletal 79 [K07605]
KRT78 (136167108): (RefSeq) keratin, type II cytoskeletal 78 [K07605]
KRT4 (136167109): (RefSeq) keratin, type II cytoskeletal 4 [K07605]
136167112: keratin, type II cytoskeletal 75 [K07605]
136167526: keratin, type II cuticular Hb3-like [K07605]
ALOX12B (136149577): arachidonate 12-lipoxygenase (R-type) [K08021; EC 1.13.11.-]
PRSS8 (136160701): (RefSeq) prostasin isoform X1 [K08664; EC 3.4.21.-]
ST14 (136169575): suppressor of tumorigenicity protein 14 [K08670; EC 3.4.21.109]
EPHX2 (136176734): soluble epoxide hydrolase / lipid-phosphate phosphatase [K08726; EC 3.3.2.10, 3.1.3.76]
SLC27A1 (136155578): solute carrier family 27 (fatty acid transporter), member 1/4 [K08745; EC 6.2.1.-]
SLC27A4 (136162653): solute carrier family 27 (fatty acid transporter), member 1/4 [K08745; EC 6.2.1.-]
JUP (136149341): (RefSeq) junction plakoglobin [K10056]
ELOVL1 (136153042): elongation of very long chain fatty acids protein 1 [K10247; EC 2.3.1.199]
ELOVL4 (136150687): elongation of very long chain fatty acids protein 4 [K10249; EC 2.3.1.199]
DSP (136151590): (RefSeq) desmoplakin isoform X1 [K10381]
DST (136151538): dystonin [K10382]
EVPL (136149152): envoplakin [K10383]
FLG2 (136176439): filaggrin [K10384]
LORICRIN (136161672): loricrin [K10385]
PPL (136160512): periplakin [K10386]
PLEC (136145203): plectin [K10388]
PPP2R3C (136147246): serine/threonine-protein phosphatase 2A regulatory subunit B'' [K11583]
PPP2R3A (136173554): serine/threonine-protein phosphatase 2A regulatory subunit B'' [K11583]
PPP2R5C (136147442): serine/threonine-protein phosphatase 2A regulatory subunit B' [K11584]
PPP2R5D (136151040): serine/threonine-protein phosphatase 2A regulatory subunit B' [K11584]
PPP2R5A (136168594): serine/threonine-protein phosphatase 2A regulatory subunit B' [K11584]
PPP2R5B (136169706): serine/threonine-protein phosphatase 2A regulatory subunit B' [K11584]
PPP2R5E (136171501): serine/threonine-protein phosphatase 2A regulatory subunit B' [K11584]
PKP2 (136170856): plakophilin 2 [K12642]
ABHD5 (136166615): abhydrolase domain-containing protein 5 [K13699; EC 2.3.1.51]
COL7A1 (136166859): collagen type VII alpha [K16628]
GBA2 (136148688): non-lysosomal glucosylceramidase [K17108; EC 3.2.1.45]
S100A10 (136145573): (RefSeq) protein S100-A10 [K17274]
ALOXE3 (136149262): hydroperoxy icosatetraenoate dehydratase/isomerase [K18684; EC 4.2.1.152, 5.4.4.7]
136150157: hydroperoxy icosatetraenoate dehydratase/isomerase [K18684; EC 4.2.1.152, 5.4.4.7]
S100A7 (136161589): protein S100-A7 [K21126]
136161605: protein S100-A7 [K21126]
S100A8 (136161633): protein S100-A8 [K21127]
S100A9 (136161649): protein S100-A9 [K21128]
EPHX3 (136165647): epoxide hydrolase 3 [K22368; EC 3.3.2.10]
S100A2 (136161512): protein S100-A2 [K23759]
S100A13 (136145544): protein S100-A11/13 [K23765]
S100A11 (136145562): protein S100-A11/13 [K23765]
136158271: protein S100-A11/13 [K23765]
136161643: protein S100-A12 [K23766]
S100A16 (136161499): protein S100-A16 [K23768]
TCHHL1 (136161824): trichohyalin-like protein 1 [K23769]
SDR9C7 (136155274): short-chain dehydrogenase/reductase family 9C member 7 [K24425; EC 1.1.1.-]
ASPRV1 (136162956): retroviral-like aspartic protease 1 [K24552; EC 3.4.23.-]
CERS3 (136147476): very-long-chain ceramide synthase / ultra-long-chain ceramide synthase [K24622; EC 2.3.1.297, 2.3.1.298]
IVL (136161772): involucrin [K28330]
136161722: small proline-rich protein 2E [K28331]
136161752: cornifin isoform X1 [K28331]
KAZN (136168505): kazrin [K28344]
PKP3 (136168912): plakophilin 3 [K28841]
